Pathway: Valine, leucine and isoleucine biosynthesis - Malaciobacter marinus
KEGG pathway amar00290
Organism: Malaciobacter marinus (Prokaryotes > Bacteria > Campylobacterota > Malaciobacter)
The steps and any description are KEGG's general ones. This genome's genes are matched to them by orthology.
Class: Metabolism > Amino acid metabolism

[Valine/isoleucine biosynthesis, pyruvate => valine / 2-oxobutanoate => isoleucine (module M00019, complete in this genome)]
Step 1: Pyruvate => (S)-2-Acetolactate. (S)-2-Acetolactate + CO2 <=> 2 Pyruvate (R00226, EC 2.2.1.6). Catalysed by acetolactate synthase I/II/III large subunit: ilvI (AMRN_1445), als (AMRN_2395); acetolactate synthase I/III small subunit: ilvH (AMRN_1444).
Step 2: (S)-2-Acetolactate <=> 3-Hydroxy-3-methyl-2-oxobutanoic acid (R05071, EC 1.1.1.86). Catalysed by ketol-acid reductoisomerase: ilvC (AMRN_2493).
Step 3: 3-Hydroxy-3-methyl-2-oxobutanoic acid <=> (R)-2,3-Dihydroxy-3-methylbutanoate. (R)-2,3-Dihydroxy-3-methylbutanoate + NADP+ <=> 3-Hydroxy-3-methyl-2-oxobutanoic acid + NADPH + H+ (R04440, EC 1.1.1.86). Catalysed by ketol-acid reductoisomerase: ilvC.
- Alternative to steps 2-3: (S)-2-Acetolactate => (R)-2,3-Dihydroxy-3-methylbutanoate. (R)-2,3-Dihydroxy-3-methylbutanoate + NADP+ <=> (S)-2-Acetolactate + NADPH + H+ (R04439, EC 1.1.1.86). Catalysed by ketol-acid reductoisomerase: ilvC.
Step 4: (R)-2,3-Dihydroxy-3-methylbutanoate => 3-Methyl-2-oxobutanoic acid. (R)-2,3-Dihydroxy-3-methylbutanoate <=> 3-Methyl-2-oxobutanoic acid + H2O (R04441, EC 4.2.1.9). Catalysed by dihydroxy-acid dehydratase: ilvD (AMRN_2594).
Step 5: 3-Methyl-2-oxobutanoic acid => L-Valine. L-Valine + 2-Oxoglutarate <=> 3-Methyl-2-oxobutanoic acid + L-Glutamate (R01214, EC 2.6.1.42). Catalysed by branched-chain amino acid aminotransferase: ilvE (AMRN_0163).
Step 6: New starting compound: 2-Oxobutanoate => (S)-2-Aceto-2-hydroxybutanoate. Pyruvate + 2-Oxobutanoate <=> (S)-2-Aceto-2-hydroxybutanoate + CO2 (R08648, EC 2.2.1.6). Catalysed by acetolactate synthase I/II/III large subunit: ilvI, als; acetolactate synthase I/III small subunit: ilvH.
Step 7: (S)-2-Aceto-2-hydroxybutanoate <=> (R)-3-Hydroxy-3-methyl-2-oxopentanoate (R05069, EC 1.1.1.86). Catalysed by ketol-acid reductoisomerase: ilvC.
Step 8: (R)-3-Hydroxy-3-methyl-2-oxopentanoate <=> (R)-2,3-Dihydroxy-3-methylpentanoate. (R)-2,3-Dihydroxy-3-methylpentanoate + NADP+ <=> (R)-3-Hydroxy-3-methyl-2-oxopentanoate + NADPH + H+ (R05068, EC 1.1.1.86). Catalysed by ketol-acid reductoisomerase: ilvC.
Step 9: (R)-2,3-Dihydroxy-3-methylpentanoate => (S)-3-Methyl-2-oxopentanoic acid. (R)-2,3-Dihydroxy-3-methylpentanoate <=> (S)-3-Methyl-2-oxopentanoic acid + H2O (R05070, EC 4.2.1.9). Catalysed by dihydroxy-acid dehydratase: ilvD.
Step 10: (S)-3-Methyl-2-oxopentanoic acid => L-Isoleucine. L-Isoleucine + 2-Oxoglutarate <=> (S)-3-Methyl-2-oxopentanoic acid + L-Glutamate (R02199, EC 2.6.1.42). Catalysed by branched-chain amino acid aminotransferase: ilvE.

[Leucine biosynthesis, 2-oxoisovalerate => 2-oxoisocaproate (module M00432, complete in this genome)]
Step 1: 3-Methyl-2-oxobutanoic acid + Acetyl-CoA => alpha-Isopropylmalate. alpha-Isopropylmalate + CoA <=> Acetyl-CoA + 3-Methyl-2-oxobutanoic acid + H2O (R01213, EC 2.3.3.13). Catalysed by 2-isopropylmalate synthase: leuA (AMRN_0594).
Step 2: alpha-Isopropylmalate <=> (2R,3S)-3-Isopropylmalate. alpha-Isopropylmalate <=> 2-Isopropylmaleate + H2O (R03968, EC 4.2.1.33). Catalysed by 3-isopropylmalate/(R)-2-methylmalate dehydratase large subunit: leuC (AMRN_0236); 3-isopropylmalate/(R)-2-methylmalate dehydratase small subunit: leuD (AMRN_1137). Then: (2R,3S)-3-Isopropylmalate <=> 2-Isopropylmaleate + H2O (R04001, EC 4.2.1.33). Catalysed by 3-isopropylmalate/(R)-2-methylmalate dehydratase large subunit: leuC; 3-isopropylmalate/(R)-2-methylmalate dehydratase small subunit: leuD.
Step 3: (2R,3S)-3-Isopropylmalate => 4-Methyl-2-oxopentanoate. (2R,3S)-3-Isopropylmalate + NAD+ <=> (2S)-2-Isopropyl-3-oxosuccinate + NADH + H+ (R04426, EC 1.1.1.85). Catalysed by 3-isopropylmalate dehydrogenase: leuB (AMRN_1138). Then: 4-Methyl-2-oxopentanoate + CO2 <=> (2S)-2-Isopropyl-3-oxosuccinate (R01652). Non-enzymatic.

[Isoleucine biosynthesis, pyruvate => 2-oxobutanoate (module M00535, partly present)]
Step 1: Pyruvate => (R)-2-Methylmalate. Reaction R07399. No gene is listed for this step.
Step 2: (R)-2-Methylmalate => 2-Methylmaleate. (R)-2-Methylmalate <=> 2-Methylmaleate + H2O (R03896, EC 4.2.1.35). Catalysed by 3-isopropylmalate/(R)-2-methylmalate dehydratase large subunit: leuC; 3-isopropylmalate/(R)-2-methylmalate dehydratase small subunit: leuD.
Step 3: 2-Methylmaleate => D-erythro-3-Methylmalate. 2-Methylmaleate + H2O <=> D-erythro-3-Methylmalate (R03898, EC 4.2.1.35). Catalysed by 3-isopropylmalate/(R)-2-methylmalate dehydratase large subunit: leuC; 3-isopropylmalate/(R)-2-methylmalate dehydratase small subunit: leuD.
Step 4: D-erythro-3-Methylmalate => 2-Oxobutanoate. 2-Oxobutanoate + CO2 + NADH + H+ <=> D-erythro-3-Methylmalate + NAD+ (R00994, EC 1.1.1.85). Catalysed by 3-isopropylmalate dehydrogenase: leuB.

[Further reactions]
- L-Threonine => 2-Oxobutanoate. L-Threonine <=> 2-Oxobutanoate + Ammonia (R00996, EC 4.3.1.19). Catalysed by threonine dehydratase: ilvA (AMRN_0401).
- L-Leucine <=> 4-Methyl-2-oxopentanoate. L-Leucine + 2-Oxoglutarate <=> 4-Methyl-2-oxopentanoate + L-Glutamate (R01090, EC 2.6.1.42). Catalysed by branched-chain amino acid aminotransferase: ilvE.

[Modules complete in this genome]
- Valine/isoleucine biosynthesis, pyruvate => valine / 2-oxobutanoate => isoleucine (M00019)
- Isoleucine biosynthesis, threonine => 2-oxobutanoate => isoleucine (M00570)
- Leucine biosynthesis, 2-oxoisovalerate => 2-oxoisocaproate (M00432)
